Enzyme classification > EC_1 oxidoreductases > EC_1.2 oxidoreductase acting on aldehyde or oxo group of donor
Triticum dicoccoides, MapMan bin assignment (PLAZA 5.0)

Identifier: 50.1.2
Parent bin: Enzyme classification > EC_1 oxidoreductases

Genes assigned to this bin (31):
LOC119286492, TRIDC5AG061830, LOC119323793, LOC119296231, TRIDC7BG038750, TRIDC5AG061820, TRIDC4BG000040, TRIDC3AG031650, TRIDC7BG060500, TRIDC5AG061850, TRIDC6AG005450, LOC119295284, LOC119324217, TRIDC5AG061880, TRIDC6BG009360, LOC119308143, LOC119341033, TRIDC6AG044340, LOC119300771, TRIDC2AG056020, TRIDC3BG010130, TRIDC6BG016820, TRIDC2BG040470, LOC119300762, LOC119303477,
LOC119317282, TRIDC6AG033060, LOC119326674, TRIDC1BG020790, TRIDC1AG046190, TRIDC6BG052090
